Organism: Cereibacter ovatus. Proteins placed by automatic annotation (unreviewed entries).

Sub-pathway: L-alanine and anthranilate from L-kynurenine
Step 1 of 1: kynureninase (EC 3.7.1.3). Genes: kynU (SAMN05878503_10971, A0A285CWF3)
  3-hydroxy-L-kynurenine + H2O = 3-hydroxyanthranilate + L-alanine + H(+) [RHEA:25143]
  L-kynurenine + H2O = anthranilate + L-alanine + H(+) [RHEA:16813]

Pathway: L-kynurenine degradation (amino-acid degradation) in Cereibacter ovatus.
